L-proline degradation into L-glutamate in Neotabrizicola shimadae

Class: Amino-acid degradation. Proteins placed by automatic annotation (unreviewed entries).

Sub-pathway: L-glutamate from L-proline
Step 2 of 2: L-glutamate gamma-semialdehyde dehydrogenase (EC 1.2.1.88); proline dehydrogenase (EC 1.5.5.2). Genes: putA (JO391_02920, A0A8G0ZZ10)
  L-glutamate 5-semialdehyde + NAD(+) + H2O = L-glutamate + NADH + 2 H(+) [RHEA:30235]
  L-proline + a quinone = (S)-1-pyrroline-5-carboxylate + a quinol + H(+) [RHEA:23784]
